A KEGG organism pathway
Organism: Winmispira thermophila DSM 6192 (Prokaryotes > Bacteria > Spirochaetota > Winmispira)
The steps and any description are KEGG's general ones. This genome's genes are matched to them by orthology.

## Reaction sequence 1
1) D-Galactose <=> alpha-D-Galactose (R10619, EC 5.1.3.3). Catalysed by aldose 1-epimerase: STHERM_c02560, STHERM_c02600.
2) alpha-D-Galactose => alpha-D-Galactose 1-phosphate. ATP + alpha-D-Galactose <=> ADP + alpha-D-Galactose 1-phosphate (R01092, EC 2.7.1.6). Catalysed by galactokinase: STHERM_c03980, STHERM_c12660.
3) alpha-D-Galactose 1-phosphate + UDP-glucose <=> UDP-alpha-D-galactose + D-Glucose 1-phosphate. UDP-glucose + alpha-D-Galactose 1-phosphate <=> D-Glucose 1-phosphate + UDP-alpha-D-galactose (R00955, EC 2.7.7.12). Catalysed by UDPglucose--hexose-1-phosphate uridylyltransferase: STHERM_c03970.
4) UDP-alpha-D-galactose <=> UDP-glucose. UDP-glucose <=> UDP-alpha-D-galactose (R00291, EC 5.1.3.2). Catalysed by UDP-glucose 4-epimerase: STHERM_c03930.

## Further reactions
* D-Tagatose 6-phosphate <=> D-Tagatose 1,6-bisphosphate. D-Tagatose 6-phosphate + ATP <=> D-Tagatose 1,6-bisphosphate + ADP (R03236, EC 2.7.1.11). Catalysed by 6-phosphofructokinase 1: STHERM_c02670; ATP-dependent phosphofructokinase / diphosphate-dependent phosphofructokinase: pfkA3 (STHERM_c00290), STHERM_c02570.
* D-Tagatose 6-phosphate <=> D-Tagatose 1,6-bisphosphate. CTP + D-Tagatose 6-phosphate <=> CDP + D-Tagatose 1,6-bisphosphate (R03237, EC 2.7.1.11). Catalysed by 6-phosphofructokinase 1: STHERM_c02670.
* D-Tagatose 6-phosphate <=> D-Tagatose 1,6-bisphosphate. UTP + D-Tagatose 6-phosphate <=> UDP + D-Tagatose 1,6-bisphosphate (R03238, EC 2.7.1.11). Catalysed by 6-phosphofructokinase 1: STHERM_c02670.
* D-Tagatose 6-phosphate <=> D-Tagatose 1,6-bisphosphate. ITP + D-Tagatose 6-phosphate <=> IDP + D-Tagatose 1,6-bisphosphate (R03239, EC 2.7.1.11). Catalysed by 6-phosphofructokinase 1: STHERM_c02670.
* Galactitol => Galactitol 1-phosphate. Galactitol + Protein N(pi)-phospho-L-histidine <=> Galactitol 1-phosphate + Protein histidine (R05570, EC 2.7.1.200). Catalysed by galactitol PTS system EIIC component: STHERM_c19850.
* D-Galactose <=> D-Tagatose (R13545, EC 5.3.1.4). Catalysed by L-arabinose isomerase: STHERM_c20520.
* Lactose => alpha-D-Glucose + D-Galactose. Lactose + H2O <=> alpha-D-Glucose + D-Galactose (R01678, EC 3.2.1.23). Catalysed by beta-galactosidase: STHERM_c18890.
* alpha-D-Glucose <=> alpha-D-Glucose 6-phosphate. ATP + alpha-D-Glucose <=> ADP + alpha-D-Glucose 6-phosphate (R01786, EC 2.7.1.2). Catalysed by glucokinase: STHERM_c06370.
* Galactan => D-Galactose. Galactan + H2O <=> D-Galactose + Galactan (R01105, EC 3.2.1.23). Catalysed by beta-galactosidase: STHERM_c18890; beta-galactosidase: STHERM_c03920.
* alpha-D-Galactosyl-(1->3)-1D-myo-inositol <=> D-Galactose + myo-Inositol. alpha-D-Galactosyl-(1->3)-1D-myo-inositol + H2O <=> myo-Inositol + D-Galactose (R01194, EC 3.2.1.22). Catalysed by alpha-galactosidase: STHERM_c03960.
* Raffinose => Sucrose. Raffinose + H2O <=> D-Galactose + Sucrose (R01103, EC 3.2.1.22). Catalysed by alpha-galactosidase: STHERM_c03960.
* Sucrose => D-Glucose + D-Fructose. Sucrose + H2O <=> D-Fructose + D-Glucose (R00801, EC 3.2.1.10, 3.2.1.20). Catalysed by oligo-1,6-glucosidase: STHERM_c15010; alpha-glucosidase: STHERM_c10190.
* Melibiose => D-Galactose + D-Glucose. Melibiose + H2O <=> D-Galactose + D-Glucose (R01101, EC 3.2.1.22). Catalysed by alpha-galactosidase: STHERM_c03960.
* Stachyose => D-Galactose + Raffinose. Stachyose + H2O <=> Raffinose + D-Galactose (R03634, EC 3.2.1.22). Catalysed by alpha-galactosidase: STHERM_c03960.
* D-Gal alpha 1->6D-Gal alpha 1->6D-Glucose => Melibiose + D-Galactose. D-Gal alpha 1->6D-Gal alpha 1->6D-Glucose + H2O <=> D-Galactose + Melibiose (R05549, EC 3.2.1.22). Catalysed by alpha-galactosidase: STHERM_c03960.
* D-Glucose 1-phosphate <=> UDP-glucose. UTP + D-Glucose 1-phosphate <=> Diphosphate + UDP-glucose (R00289, EC 2.7.7.9). Catalysed by UTP--glucose-1-phosphate uridylyltransferase: STHERM_c01020.
* D-Glucose 1-phosphate <=> alpha-D-Glucose 6-phosphate (R00959, EC 5.4.2.2). Catalysed by phosphoglucomutase: STHERM_c11950.
* 3-beta-D-Galactosyl-sn-glycerol <=> Glycerol + D-Galactose. 3-beta-D-Galactosyl-sn-glycerol + H2O <=> D-Galactose + Glycerol (R01104, EC 3.2.1.22). Catalysed by alpha-galactosidase: STHERM_c03960.
* Epimelibiose <=> D-Mannose + D-Galactose. Epimelibiose + H2O <=> D-Mannose + D-Galactose (R01329, EC 3.2.1.22). Catalysed by alpha-galactosidase: STHERM_c03960.
* Melibiitol <=> D-Sorbitol + D-Galactose. Melibiitol + H2O <=> D-Sorbitol + D-Galactose (R02926, EC 3.2.1.22). Catalysed by alpha-galactosidase: STHERM_c03960.

The pathway described above: Galactose metabolism - Winmispira thermophila DSM 6192
KEGG pathway sta00052
Class: Metabolism > Carbohydrate metabolism

## Modules complete in this genome
* Galactose degradation, Leloir pathway, galactose => alpha-D-glucose-1P (M00632)
* UDP-Gal biosynthesis, Gal => UDP-Gal (M00554)
